Thiamine metabolism - Corynebacterium geronticis
KEGG pathway cgk00730
Organism: Corynebacterium geronticis (Prokaryotes > Bacteria > Actinomycetota > Corynebacterium)
Derived from the reference map by orthology, which does not show that the pathway is active here.
Class: Metabolism > Metabolism of cofactors and vitamins

Thiamine biosynthesis, prokaryotes, AIR (+ DXP/glycine) => TMP/TPP (module M00895, partly present)
1. Sulfur-carrier protein => Adenylyl-[sulfur-carrier protein]. Reaction R07459. No gene is listed for this step.
2. Adenylyl-[sulfur-carrier protein] => Thiocarboxy-[sulfur-carrier protein]. Reaction R07461. No gene is listed for this step.
3. New starting compound: Glycine => Iminoglycine. Glycine + Oxygen <=> Iminoglycine + Hydrogen peroxide (R07463, EC 1.4.3.19). Catalysed by glycine oxidase: thiO (CGERO_00350).
4. 1-Deoxy-D-xylulose 5-phosphate + Iminoglycine + Thiocarboxy-[sulfur-carrier protein] => 2-[(2R,5Z)-2-Carboxy-4-methylthiazol-5(2H)-ylidene]ethyl phosphate. 1-Deoxy-D-xylulose 5-phosphate + Iminoglycine + Thiocarboxy-[sulfur-carrier protein] <=> 2-[(2R,5Z)-2-Carboxy-4-methylthiazol-5(2H)-ylidene]ethyl phosphate + Sulfur-carrier protein + 2 H2O (R10247, EC 2.8.1.10). Catalysed by thiazole synthase: thiG (CGERO_00340).
5. 2-[(2R,5Z)-2-Carboxy-4-methylthiazol-5(2H)-ylidene]ethyl phosphate => 2-(2-Carboxy-4-methylthiazol-5-yl)ethyl phosphate. Reaction R09977. No gene is listed for this step.
6. New starting compound: Aminoimidazole ribotide => 4-Amino-2-methyl-5-(phosphooxymethyl)pyrimidine. Aminoimidazole ribotide + S-Adenosyl-L-methionine <=> 4-Amino-2-methyl-5-(phosphooxymethyl)pyrimidine + 5'-Deoxyadenosine + L-Methionine + Formate + CO (R03472, EC 4.1.99.17). Catalysed by phosphomethylpyrimidine synthase: thiC (CGERO_00355).
7. 4-Amino-2-methyl-5-(phosphooxymethyl)pyrimidine => 4-Amino-5-hydroxymethyl-2-methylpyrimidine diphosphate. ATP + 4-Amino-2-methyl-5-(phosphooxymethyl)pyrimidine <=> ADP + 4-Amino-5-hydroxymethyl-2-methylpyrimidine diphosphate (R04509, EC 2.7.4.7). Catalysed by hydroxymethylpyrimidine/phosphomethylpyrimidine kinase: thiD (CGERO_00260).
8. 4-Amino-5-hydroxymethyl-2-methylpyrimidine diphosphate + 2-(2-Carboxy-4-methylthiazol-5-yl)ethyl phosphate => Thiamin monophosphate. 4-Amino-5-hydroxymethyl-2-methylpyrimidine diphosphate + 2-(2-Carboxy-4-methylthiazol-5-yl)ethyl phosphate <=> Thiamin monophosphate + Diphosphate + CO2 (R10712, EC 2.5.1.3). Catalysed by thiamine-phosphate pyrophosphorylase: thiE (CGERO_00330).
9. Thiamin monophosphate => Thiamin diphosphate. ATP + Thiamin monophosphate <=> ADP + Thiamin diphosphate (R00617, EC 2.7.4.16). Catalysed by thiamine-monophosphate kinase: thiL (CGERO_04980).

Thiamine salvage pathway, HMP/HET => TMP (module M00899, partly present)
1. 5-(2-Hydroxyethyl)-4-methylthiazole => 4-Methyl-5-(2-phosphooxyethyl)thiazole. Reaction R04448. No gene is listed for this step.
2. New starting compound: 4-Amino-5-hydroxymethyl-2-methylpyrimidine => 4-Amino-2-methyl-5-(phosphooxymethyl)pyrimidine. ATP + 4-Amino-5-hydroxymethyl-2-methylpyrimidine <=> ADP + 4-Amino-2-methyl-5-(phosphooxymethyl)pyrimidine (R03471, EC 2.7.1.49). Catalysed by hydroxymethylpyrimidine/phosphomethylpyrimidine kinase: thiD.
3. 4-Amino-2-methyl-5-(phosphooxymethyl)pyrimidine => 4-Amino-5-hydroxymethyl-2-methylpyrimidine diphosphate. Reaction R04509 (thiD), as in step 7 of module M00895.
4. 4-Amino-5-hydroxymethyl-2-methylpyrimidine diphosphate + 4-Methyl-5-(2-phosphooxyethyl)thiazole => Thiamin monophosphate. 4-Amino-5-hydroxymethyl-2-methylpyrimidine diphosphate + 4-Methyl-5-(2-phosphooxyethyl)thiazole <=> Diphosphate + Thiamin monophosphate (R03223, EC 2.5.1.3). Catalysed by thiamine-phosphate pyrophosphorylase: thiE.

Further reactions
Thiamin monophosphate => Thiamine. Thiamin monophosphate + H2O <=> Thiamine + Orthophosphate (R02135, EC 3.1.3.100). Catalysed by ribosome biogenesis GTPase / thiamine phosphate phosphatase: rsgA (CGERO_02780).
Thiamin diphosphate => Thiamin monophosphate. Thiamin diphosphate + H2O <=> Thiamin monophosphate + Orthophosphate (R00615, EC 3.6.1.-). Catalysed by ribosome biogenesis GTPase / thiamine phosphate phosphatase: rsgA.
Thiamin diphosphate => Thiamin triphosphate. Thiamin diphosphate + ADP <=> Thiamin triphosphate + AMP (R11319, EC 2.7.4.3). Catalysed by adenylate kinase: adk (CGERO_08880).
D-Glyceraldehyde 3-phosphate + Pyruvate => 1-Deoxy-D-xylulose 5-phosphate. Pyruvate + D-Glyceraldehyde 3-phosphate <=> 1-Deoxy-D-xylulose 5-phosphate + CO2 (R05636, EC 2.2.1.7). Catalysed by 1-deoxy-D-xylulose-5-phosphate synthase: dxs (CGERO_06345).
[Enzyme]-cysteine + L-Cysteine => [Enzyme]-S-sulfanylcysteine. [Enzyme]-cysteine + L-Cysteine <=> [Enzyme]-S-sulfanylcysteine + L-Alanine (R07460, EC 2.8.1.7). Catalysed by cysteine desulfurase: iscS (CGERO_04715).
